A KEGG organism pathway
Organism: Sarcophilus harrisii (Tasmanian devil) (Eukaryotes > Animals > Mammals > other Metatheria)
Genes are placed on KEGG's reference pathway by orthology. The organism may not use every step.

[Interactions and regulation (reference wiring, genes placed by orthology)]
ATP6V1A group (ATP6V1A, ATP6V1B2, ATP6V1B1, ATP6V1C1, ATP6V1C2, ATP6V1D, ATP6V1E1, ATP6V1F, ATP6V1G3, ATP6V1G2, ATP6V1G1, ATP6V0E1, TCIRG1, ATP6V0A1, ATP6V0A4, ATP6V0A2, ATP6V0D2, ATP6V0D1, ATP6V1H, ATP6AP1, ATP6V0C, ATP6V0B, 100930285 [ATPeV0E]) activates H+ by phosphorylation.
GNAS activates ADCY3/ADCY9.
KCNQ1 activates Potassium cation by phosphorylation.
KCNQ1 activates PRKACA group (PRKACA, PRKACB, 100913731 [PKA], 100929360 [PKA]), SLC12A2 and ADCY3/ADCY9 by phosphorylation via 3',5'-Cyclic AMP.
PRKACA group activates ADCY3/ADCY9 by phosphorylation via 3',5'-Cyclic AMP.
PRKACA group activates CFTR by phosphorylation.
CFTR activates Cl- by phosphorylation.
SLC12A2 activates Potassium cation, Sodium cation and Cl- by phosphorylation.
SLC12A2 activates PRKACA group and ADCY3/ADCY9 by phosphorylation via 3',5'-Cyclic AMP.
PRKCA activates PLCG1/PLCG2 by phosphorylation via Diacylglycerol.
PRKCA activates ACTB group (ACTB, ACTG1, 100916712 [ACTB_G1], 100923807 [ACTB_G1]) by phosphorylation.

[Genes]
PLCG1 (100923119): 1-phosphatidylinositol 4,5-bisphosphate phosphodiesterase gamma-1 isoform X1 [K01116; EC 3.1.4.11]
ATP6V1H (100931636): V-type proton ATPase subunit H isoform X1 [K02144]
ATP6V1A (100934335): V-type proton ATPase catalytic subunit A [K02145; EC 7.1.2.2]
ATP6V0D2 (100913849): V-type proton ATPase subunit d 2 [K02146]
ATP6V0D1 (100928254): V-type proton ATPase subunit d 1 isoform X1 [K02146]
ATP6V1B2 (100930744): V-type proton ATPase subunit B, brain isoform [K02147]
ATP6V1B1 (100931454): V-type proton ATPase subunit B, kidney isoform [K02147]
ATP6V1C1 (100915395): V-type proton ATPase subunit C 1 [K02148]
ATP6V1C2 (100924709): V-type proton ATPase subunit C 2 isoform X1 [K02148]
ATP6V1D (100920765): V-type proton ATPase subunit D [K02149]
ATP6V1E1 (100927023): V-type proton ATPase subunit E 1 [K02150]
ATP6V1F (100934113): V-type proton ATPase subunit F [K02151]
ATP6V1G3 (100913521): V-type proton ATPase subunit G 3 [K02152]
ATP6V1G2 (100921352): V-type proton ATPase subunit G 2 isoform X2 [K02152]
ATP6V1G1 (100923734): V-type proton ATPase subunit G 1 [K02152]
ATP6V0E1 (100924440): V-type proton ATPase subunit e 1 [K02153]
100930285: V-type proton ATPase subunit e 2 [K02153]
TCIRG1 (100917978): V-type proton ATPase 116 kDa subunit a [K02154]
ATP6V0A1 (100919520): V-type proton ATPase 116 kDa subunit a isoform X1 [K02154]
ATP6V0A4 (100934805): V-type proton ATPase 116 kDa subunit a [K02154]
ATP6V0A2 (105749382): V-type proton ATPase 116 kDa subunit a [K02154]
ATP6V0C (100924463): V-type proton ATPase 16 kDa proteolipid subunit [K02155]
PRKCA (100913337): protein kinase C alpha type [K02677; EC 2.7.11.13]
ATP6V0B (100918992): V-type proton ATPase 21 kDa proteolipid subunit [K03661]
ATP6AP1 (100924079): V-type proton ATPase subunit S1 [K03662]
100913731: cAMP-dependent protein kinase catalytic subunit alpha-like [K04345; EC 2.7.11.11]
PRKACA (100915481): cAMP-dependent protein kinase catalytic subunit alpha [K04345; EC 2.7.11.11]
100929360: cAMP-dependent protein kinase catalytic subunit alpha [K04345; EC 2.7.11.11]
PRKACB (100934183): cAMP-dependent protein kinase catalytic subunit beta isoform X2 [K04345; EC 2.7.11.11]
GNAS (100930666): guanine nucleotide-binding protein G(s) subunit alpha [K04632]
KCNQ1 (100932658): LOW QUALITY PROTEIN: potassium voltage-gated channel subfamily KQT member 1 [K04926]
CFTR (100919086): cystic fibrosis transmembrane conductance regulator [K05031; EC 5.6.1.6]
100916712: LOW QUALITY PROTEIN: actin, cytoplasmic 2 [K05692]
ACTB (100919051): actin, cytoplasmic 1 [K05692]
100923807: actin, cytoplasmic type 5 [K05692]
ACTG1 (100928302): actin, cytoplasmic 2 [K05692]
TJP1 (100924427): tight junction protein ZO-1 isoform X1 [K05701]
PLCG2 (100919206): 1-phosphatidylinositol 4,5-bisphosphate phosphodiesterase gamma-2 isoform X2 [K05859; EC 3.1.4.11]
TJP2 (100925154): tight junction protein ZO-2 isoform X1 [K06098]
SEC61G (100935203): protein transport protein Sec61 subunit gamma isoform X1 [K07342]
100931131: ADP-ribosylation factor 1-like 2 [K07937]
ARF1 (100933208): ADP-ribosylation factor 1 [K07937]
ADCY3 (100925657): adenylate cyclase type 3 [K08043; EC 4.6.1.1]
ADCY9 (100926025): adenylate cyclase type 9 isoform X2 [K08049; EC 4.6.1.1]
SEC61B (100932683): protein transport protein Sec61 subunit beta [K09481]
PDIA4 (100926936): protein disulfide-isomerase A4 [K09582; EC 5.3.4.1]
KDELR2 (100918865): ER lumen protein-retaining receptor 2 [K10949]
KDELR3 (100921005): ER lumen protein-retaining receptor 3 [K10949]
SLC12A2 (100913495): solute carrier family 12 member 2 isoform X1 [K10951]
SEC61A2 (100926239): protein transport protein Sec61 subunit alpha [K10956]
SEC61A1 (100927239): protein transport protein Sec61 subunit alpha [K10956]

The pathway described above: Vibrio cholerae infection - Sarcophilus harrisii (Tasmanian devil)
KEGG pathway shr05110
Class: Human Diseases > Infectious disease: bacterial
